Protoheme biosynthesis in Tolypothrix tenuis PCC 7101

Class: Porphyrin-containing compound metabolism. Proteins placed by automatic annotation (unreviewed entries).

Sub-pathway: protoheme from protoporphyrin-IX
Step 1 of 1: protoporphyrin ferrochelatase (EC 4.98.1.1); coproporphyrin ferrochelatase (EC 4.99.1.9). Genes: hemH (NIES37_03120, A0A1Z4MSD3)
  heme b + 2 H(+) = protoporphyrin IX + Fe(2+) [RHEA:22584]
  Fe-coproporphyrin III + 2 H(+) = coproporphyrin III + Fe(2+) [RHEA:49572]

Not placed at a step:
Member: coproporphyrin ferrochelatase (EC 4.99.1.9). Genes: NIES37_08210 (A0A1Z4MTW9)
  Fe-coproporphyrin III + 2 H(+) = coproporphyrin III + Fe(2+) [RHEA:49572]
